GMP biosynthesis in Hoskinsella hominis

Class: Purine metabolism. Proteins placed by automatic annotation (unreviewed entries).

Sub-pathway: GMP from XMP (L-Gln route)
Step 1 of 1: GMP synthase (glutamine-hydrolyzing) (EC 6.3.5.2). Genes: guaA (H9Q80_18900, A0A7G9GN97)
  XMP + L-glutamine + ATP + H2O = GMP + L-glutamate + AMP + diphosphate + 2 H(+) [RHEA:11680]

Not placed at a step:
Other members. Genes: guaA (H9Q80_11800, A0A7G9GJH9)
